MapMan bin: Carbohydrate metabolism > nucleotide sugar biosynthesis > UDP-L-arabinose biosynthesis > UDP-L-arabinose mutase
Species: Eragrostis curvula
Database: MapMan bin assignment (PLAZA 5.0)
Identifier: 3.13.7.3
Parent bin: Carbohydrate metabolism > nucleotide sugar biosynthesis > UDP-L-arabinose biosynthesis

Genes assigned to this bin (5):
EJB05_39997, EJB05_05754, EJB05_11404, EJB05_16880, EJB05_54502
